Polypeptide chain elongation in Gimesia fumaroli

Class: Protein biosynthesis. Proteins placed by automatic annotation (unreviewed entries).

Other members. Genes: efp (Enr17x_31190, A0A518ID94)
